# Fatty acid degradation - Cronobacter malonaticus LMG 23826
KEGG pathway cmj00071
Organism: Cronobacter malonaticus LMG 23826 (Prokaryotes > Bacteria > Enterobacteria > Cronobacter)
Derived from the reference map by orthology, which does not show that the pathway is active here.
Class: Metabolism > Lipid metabolism

[beta-Oxidation (module M00087, complete in this genome)]
Step 1: Palmitoyl-CoA => trans-Hexadec-2-enoyl-CoA. Palmitoyl-CoA + FAD <=> trans-Hexadec-2-enoyl-CoA + FADH2 (R01279, EC 1.3.99.-). Catalysed by acyl-CoA dehydrogenase: fadE (AFK66_015475).
Step 2: trans-Hexadec-2-enoyl-CoA <=> (S)-3-Hydroxyhexadecanoyl-CoA. (S)-3-Hydroxyhexadecanoyl-CoA <=> trans-Hexadec-2-enoyl-CoA + H2O (R04738, EC 4.2.1.17). Catalysed by 3-hydroxyacyl-CoA dehydrogenase / enoyl-CoA hydratase / 3-hydroxybutyryl-CoA epimerase: fadJ (AFK66_005820); 3-hydroxyacyl-CoA dehydrogenase / enoyl-CoA hydratase / 3-hydroxybutyryl-CoA epimerase / enoyl-CoA isomerase: fadB (AFK66_018555).
Step 3: (S)-3-Hydroxyhexadecanoyl-CoA <=> 3-Oxopalmitoyl-CoA. (S)-3-Hydroxyhexadecanoyl-CoA + NAD+ <=> 3-Oxopalmitoyl-CoA + NADH + H+ (R04737, EC 1.1.1.35). Catalysed by 3-hydroxyacyl-CoA dehydrogenase / enoyl-CoA hydratase / 3-hydroxybutyryl-CoA epimerase: fadJ; 3-hydroxyacyl-CoA dehydrogenase / enoyl-CoA hydratase / 3-hydroxybutyryl-CoA epimerase / enoyl-CoA isomerase: fadB.
Step 4: 3-Oxopalmitoyl-CoA <=> Tetradecanoyl-CoA + Acetyl-CoA. Tetradecanoyl-CoA + Acetyl-CoA <=> CoA + 3-Oxopalmitoyl-CoA (R03991, EC 2.3.1.16). Catalysed by acetyl-CoA acyltransferase: fadI (AFK66_005815), fadA (AFK66_018560).
Step 5: Tetradecanoyl-CoA => trans-Tetradec-2-enoyl-CoA. Tetradecanoyl-CoA + FAD <=> trans-Tetradec-2-enoyl-CoA + FADH2 (R03990, EC 1.3.99.-). Catalysed by acyl-CoA dehydrogenase: fadE.
Step 6: trans-Tetradec-2-enoyl-CoA <=> (S)-3-Hydroxytetradecanoyl-CoA. (S)-3-Hydroxytetradecanoyl-CoA <=> trans-Tetradec-2-enoyl-CoA + H2O (R04740, EC 4.2.1.17). Catalysed by 3-hydroxyacyl-CoA dehydrogenase / enoyl-CoA hydratase / 3-hydroxybutyryl-CoA epimerase: fadJ; 3-hydroxyacyl-CoA dehydrogenase / enoyl-CoA hydratase / 3-hydroxybutyryl-CoA epimerase / enoyl-CoA isomerase: fadB.
Step 7: (S)-3-Hydroxytetradecanoyl-CoA <=> 3-Oxotetradecanoyl-CoA. (S)-3-Hydroxytetradecanoyl-CoA + NAD+ <=> 3-Oxotetradecanoyl-CoA + NADH (R04739, EC 1.1.1.35). Catalysed by 3-hydroxyacyl-CoA dehydrogenase / enoyl-CoA hydratase / 3-hydroxybutyryl-CoA epimerase: fadJ; 3-hydroxyacyl-CoA dehydrogenase / enoyl-CoA hydratase / 3-hydroxybutyryl-CoA epimerase / enoyl-CoA isomerase: fadB.
Step 8: 3-Oxotetradecanoyl-CoA <=> Lauroyl-CoA + Acetyl-CoA. Lauroyl-CoA + Acetyl-CoA <=> CoA + 3-Oxotetradecanoyl-CoA (R03858, EC 2.3.1.16). Catalysed by acetyl-CoA acyltransferase: fadI, fadA.
Step 9: Lauroyl-CoA => 2-trans-Dodecenoyl-CoA. Lauroyl-CoA + FAD <=> 2-trans-Dodecenoyl-CoA + FADH2 (R03857, EC 1.3.99.-). Catalysed by acyl-CoA dehydrogenase: fadE.
Step 10: 2-trans-Dodecenoyl-CoA <=> (S)-3-Hydroxydodecanoyl-CoA. (S)-3-Hydroxydodecanoyl-CoA <=> 2-trans-Dodecenoyl-CoA + H2O (R04170, EC 4.2.1.17). Catalysed by 3-hydroxyacyl-CoA dehydrogenase / enoyl-CoA hydratase / 3-hydroxybutyryl-CoA epimerase: fadJ; 3-hydroxyacyl-CoA dehydrogenase / enoyl-CoA hydratase / 3-hydroxybutyryl-CoA epimerase / enoyl-CoA isomerase: fadB.
Step 11: (S)-3-Hydroxydodecanoyl-CoA <=> 3-Oxododecanoyl-CoA. (S)-3-Hydroxydodecanoyl-CoA + NAD+ <=> 3-Oxododecanoyl-CoA + NADH + H+ (R04741, EC 1.1.1.35). Catalysed by 3-hydroxyacyl-CoA dehydrogenase / enoyl-CoA hydratase / 3-hydroxybutyryl-CoA epimerase: fadJ; 3-hydroxyacyl-CoA dehydrogenase / enoyl-CoA hydratase / 3-hydroxybutyryl-CoA epimerase / enoyl-CoA isomerase: fadB.
Step 12: 3-Oxododecanoyl-CoA <=> Decanoyl-CoA + Acetyl-CoA. Decanoyl-CoA + Acetyl-CoA <=> CoA + 3-Oxododecanoyl-CoA (R04742, EC 2.3.1.16). Catalysed by acetyl-CoA acyltransferase: fadI, fadA.
Step 13: Decanoyl-CoA => trans-Dec-2-enoyl-CoA. Decanoyl-CoA + FAD <=> trans-Dec-2-enoyl-CoA + FADH2 (R04754, EC 1.3.99.-). Catalysed by acyl-CoA dehydrogenase: fadE.
Step 14: trans-Dec-2-enoyl-CoA <=> (S)-Hydroxydecanoyl-CoA. (S)-Hydroxydecanoyl-CoA <=> trans-Dec-2-enoyl-CoA + H2O (R04744, EC 4.2.1.17). Catalysed by 3-hydroxyacyl-CoA dehydrogenase / enoyl-CoA hydratase / 3-hydroxybutyryl-CoA epimerase: fadJ; 3-hydroxyacyl-CoA dehydrogenase / enoyl-CoA hydratase / 3-hydroxybutyryl-CoA epimerase / enoyl-CoA isomerase: fadB.
Step 15: (S)-Hydroxydecanoyl-CoA <=> 3-Oxodecanoyl-CoA. Reaction R04743. No gene is listed for this step.
Step 16: 3-Oxodecanoyl-CoA <=> Octanoyl-CoA + Acetyl-CoA. Octanoyl-CoA + Acetyl-CoA <=> CoA + 3-Oxodecanoyl-CoA (R03778, EC 2.3.1.16). Catalysed by acetyl-CoA acyltransferase: fadI, fadA.
Step 17: Octanoyl-CoA => trans-Oct-2-enoyl-CoA. Octanoyl-CoA + FAD <=> trans-Oct-2-enoyl-CoA + FADH2 (R03777, EC 1.3.99.-). Catalysed by acyl-CoA dehydrogenase: fadE.
Step 18: trans-Oct-2-enoyl-CoA <=> (S)-3-Hydroxyoctanoyl-CoA. (S)-3-Hydroxyoctanoyl-CoA <=> trans-Oct-2-enoyl-CoA + H2O (R04746, EC 4.2.1.17). Catalysed by 3-hydroxyacyl-CoA dehydrogenase / enoyl-CoA hydratase / 3-hydroxybutyryl-CoA epimerase: fadJ; 3-hydroxyacyl-CoA dehydrogenase / enoyl-CoA hydratase / 3-hydroxybutyryl-CoA epimerase / enoyl-CoA isomerase: fadB.
Step 19: (S)-3-Hydroxyoctanoyl-CoA <=> 3-Oxooctanoyl-CoA. (S)-3-Hydroxyoctanoyl-CoA + NAD+ <=> 3-Oxooctanoyl-CoA + NADH + H+ (R04745, EC 1.1.1.35). Catalysed by 3-hydroxyacyl-CoA dehydrogenase / enoyl-CoA hydratase / 3-hydroxybutyryl-CoA epimerase: fadJ; 3-hydroxyacyl-CoA dehydrogenase / enoyl-CoA hydratase / 3-hydroxybutyryl-CoA epimerase / enoyl-CoA isomerase: fadB.
Step 20: 3-Oxooctanoyl-CoA <=> Hexanoyl-CoA + Acetyl-CoA. Hexanoyl-CoA + Acetyl-CoA <=> CoA + 3-Oxooctanoyl-CoA (R04747, EC 2.3.1.16). Catalysed by acetyl-CoA acyltransferase: fadI, fadA.
Step 21: Hexanoyl-CoA => trans-Hex-2-enoyl-CoA. Hexanoyl-CoA + FAD <=> trans-Hex-2-enoyl-CoA + FADH2 (R04751, EC 1.3.99.-). Catalysed by acyl-CoA dehydrogenase: fadE.
Step 22: trans-Hex-2-enoyl-CoA <=> (S)-Hydroxyhexanoyl-CoA. (S)-Hydroxyhexanoyl-CoA <=> trans-Hex-2-enoyl-CoA + H2O (R04749, EC 4.2.1.17). Catalysed by 3-hydroxyacyl-CoA dehydrogenase / enoyl-CoA hydratase / 3-hydroxybutyryl-CoA epimerase: fadJ; 3-hydroxyacyl-CoA dehydrogenase / enoyl-CoA hydratase / 3-hydroxybutyryl-CoA epimerase / enoyl-CoA isomerase: fadB.
Step 23: (S)-Hydroxyhexanoyl-CoA <=> 3-Oxohexanoyl-CoA. (S)-Hydroxyhexanoyl-CoA + NAD+ <=> 3-Oxohexanoyl-CoA + NADH + H+ (R04748, EC 1.1.1.35). Catalysed by 3-hydroxyacyl-CoA dehydrogenase / enoyl-CoA hydratase / 3-hydroxybutyryl-CoA epimerase: fadJ; 3-hydroxyacyl-CoA dehydrogenase / enoyl-CoA hydratase / 3-hydroxybutyryl-CoA epimerase / enoyl-CoA isomerase: fadB.
Step 24: 3-Oxohexanoyl-CoA <=> Butanoyl-CoA + Acetyl-CoA. Acetyl-CoA + Butanoyl-CoA <=> CoA + 3-Oxohexanoyl-CoA (R01177, EC 2.3.1.16, 2.3.1.9). Catalysed by acetyl-CoA C-acetyltransferase: AFK66_003430; acetyl-CoA acyltransferase: fadI, fadA.
Step 25: Butanoyl-CoA => Crotonoyl-CoA. Butanoyl-CoA + FAD <=> FADH2 + Crotonoyl-CoA (R01175, EC 1.3.99.-). Catalysed by acyl-CoA dehydrogenase: fadE.
Step 26: Crotonoyl-CoA <=> (S)-3-Hydroxybutanoyl-CoA. (S)-3-Hydroxybutanoyl-CoA <=> Crotonoyl-CoA + H2O (R03026, EC 4.2.1.17). Catalysed by 3-hydroxyacyl-CoA dehydrogenase / enoyl-CoA hydratase / 3-hydroxybutyryl-CoA epimerase: fadJ; 3-hydroxyacyl-CoA dehydrogenase / enoyl-CoA hydratase / 3-hydroxybutyryl-CoA epimerase / enoyl-CoA isomerase: fadB.
Step 27: (S)-3-Hydroxybutanoyl-CoA <=> Acetoacetyl-CoA. (S)-3-Hydroxybutanoyl-CoA + NAD+ <=> Acetoacetyl-CoA + NADH + H+ (R01975, EC 1.1.1.35). Catalysed by 3-hydroxyacyl-CoA dehydrogenase / enoyl-CoA hydratase / 3-hydroxybutyryl-CoA epimerase: fadJ; 3-hydroxyacyl-CoA dehydrogenase / enoyl-CoA hydratase / 3-hydroxybutyryl-CoA epimerase / enoyl-CoA isomerase: fadB.
Step 28: Acetoacetyl-CoA <=> Acetyl-CoA. 2 Acetyl-CoA <=> CoA + Acetoacetyl-CoA (R00238, EC 2.3.1.16, 2.3.1.9). Catalysed by acetyl-CoA C-acetyltransferase: AFK66_003430; acetyl-CoA acyltransferase: fadI, fadA.

[Further reactions]
Hexadecanoic acid <=> Palmitoyl-CoA. ATP + Hexadecanoic acid + CoA <=> AMP + Palmitoyl-CoA + Diphosphate (R01280, EC 6.2.1.3). Catalysed by long-chain-fatty-acid---CoA ligase: AFK66_007960, AFK66_021885.
(S)-3-Hydroxybutanoyl-CoA <=> (R)-3-Hydroxybutanoyl-CoA (R03276, EC 5.1.2.3). Catalysed by 3-hydroxyacyl-CoA dehydrogenase / enoyl-CoA hydratase / 3-hydroxybutyryl-CoA epimerase: fadJ; 3-hydroxyacyl-CoA dehydrogenase / enoyl-CoA hydratase / 3-hydroxybutyryl-CoA epimerase / enoyl-CoA isomerase: fadB.
Acyl-carrier protein + Long-chain fatty acid <=> Long-chain acyl-[acyl-carrier protein]. ATP + Long-chain fatty acid + Acyl-carrier protein <=> AMP + Diphosphate + Long-chain acyl-[acyl-carrier protein] (R01406, EC 6.2.1.20). Catalysed by acyl-[acyl-carrier-protein]-phospholipid O-acyltransferase / long-chain-fatty-acid--[acyl-carrier-protein] ligase: AFK66_003535.
cis,cis-3,6-Dodecadienoyl-CoA <=> trans,cis-Lauro-2,6-dienoyl-CoA (R04756, EC 5.3.3.8). Catalysed by 3-hydroxyacyl-CoA dehydrogenase / enoyl-CoA hydratase / 3-hydroxybutyryl-CoA epimerase / enoyl-CoA isomerase: fadB.
Primary alcohol <=> Aldehyde. Primary alcohol + NAD+ <=> Aldehyde + NADH + H+ (R00623, EC 1.1.1.1). Catalysed by S-(hydroxymethyl)glutathione dehydrogenase / alcohol dehydrogenase: AFK66_008980; acetaldehyde dehydrogenase / alcohol dehydrogenase: AFK66_008350; alcohol dehydrogenase, propanol-preferring: AFK66_008830; alcohol dehydrogenase: AFK66_019315.

[Compounds on the reference map, across all species]
CoA; Acetyl-CoA; Aldehyde; Butanoyl-CoA; Palmitoyl-CoA; Fatty acid; Primary alcohol; Acyl-carrier protein; Hexadecanoic acid; Acetoacetyl-CoA; Reduced rubredoxin; Oxidized rubredoxin; Glutarate; Hexadecanal; Glutaryl-CoA; Long-chain fatty acid; 1-Hexadecanol; Crotonoyl-CoA; (S)-3-Hydroxybutanoyl-CoA; Alkane; Lauroyl-CoA; Octanoyl-CoA; Tetradecanoyl-CoA; L-Palmitoylcarnitine; 2-trans-Dodecenoyl-CoA; omega-Hydroxy fatty acid; (R)-3-Hydroxybutanoyl-CoA; alpha-Hydroxy fatty acid; (S)-3-Hydroxyhexadecanoyl-CoA; 3-Oxopalmitoyl-CoA; (S)-3-Hydroxytetradecanoyl-CoA; 3-Oxotetradecanoyl-CoA; (S)-3-Hydroxydodecanoyl-CoA; 3-Oxododecanoyl-CoA; (S)-Hydroxydecanoyl-CoA; 3-Oxodecanoyl-CoA; (S)-3-Hydroxyoctanoyl-CoA; 3-Oxooctanoyl-CoA; (S)-Hydroxyhexanoyl-CoA; 3-Oxohexanoyl-CoA; Hexanoyl-CoA; trans-Hex-2-enoyl-CoA; trans-Hexadec-2-enoyl-CoA; trans-Tetradec-2-enoyl-CoA; Decanoyl-CoA; trans-Dec-2-enoyl-CoA; trans-Oct-2-enoyl-CoA; trans,cis-Lauro-2,6-dienoyl-CoA; cis,cis-3,6-Dodecadienoyl-CoA; Long-chain acyl-[acyl-carrier protein]

[Modules complete in this genome]
beta-Oxidation, acyl-CoA synthesis (M00086)
beta-Oxidation (M00087)

[Related pathways]
Citrate cycle (TCA cycle); Fatty acid biosynthesis; Glycerolipid metabolism; Glyoxylate and dicarboxylate metabolism; Butanoate metabolism
